Lipid IV(A) biosynthesis in Sulfitobacter mediterraneus

Class: Glycolipid biosynthesis. Proteins placed by automatic annotation (unreviewed entries).

Sub-pathway: lipid IV(A) from (3R)-3-hydroxytetradecanoyl-[acyl-carrier-protein] and UDP-N-acetyl-alpha-D-glucosamine
Step 1 of 6: acyl-[acyl-carrier-protein]--UDP-N-acetylglucosamine O-acyltransferase (EC 2.3.1.129). Genes: lpxA (PM02_08790, A0A061SVI3)
  a (3R)-hydroxyacyl-[ACP] + UDP-N-acetyl-alpha-D-glucosamine = a UDP-3-O-[(3R)-3-hydroxyacyl]-N-acetyl-alpha-D-glucosamine + holo-[ACP] [RHEA:67812]
Step 2 of 6: UDP-3-O-acyl-N-acetylglucosamine deacetylase (EC 3.5.1.108). Genes: lpxC (PM02_01765, A0A061SXX9)
  a UDP-3-O-[(3R)-3-hydroxyacyl]-N-acetyl-alpha-D-glucosamine + H2O = a UDP-3-O-[(3R)-3-hydroxyacyl]-alpha-D-glucosamine + acetate [RHEA:67816]
Step 6 of 6: tetraacyldisaccharide 4'-kinase (EC 2.7.1.130). Genes: lpxK (PM02_07485, A0A061SPN0)
  a lipid A disaccharide + ATP = a lipid IVA + ADP + H(+) [RHEA:67840]
